Pathway: Chloroalkane and chloroalkene degradation - Acidilutibacter cellobiosedens
KEGG pathway spoa00625
Organism: Acidilutibacter cellobiosedens (Prokaryotes > Bacteria > other Bacillota > Acidilutibacter)
Derived from the reference map by orthology, which does not show that the pathway is active here.
Class: Metabolism > Xenobiotics biodegradation and metabolism

Reactions
- Chloroacetaldehyde => Chloroacetic acid. Chloroacetaldehyde + NAD+ + H2O <=> Chloroacetic acid + NADH + H+ (R05286, EC 1.2.1.3). Catalysed by aldehyde dehydrogenase (NAD+): EQM13_16930.
- trans-3-Chloro-2-propene-1-ol => trans-3-Chloroallyl aldehyde. trans-3-Chloro-2-propene-1-ol + NAD+ <=> trans-3-Chloroallyl aldehyde + NADH + H+ (R05233, EC 1.1.1.1). Catalysed by acetaldehyde dehydrogenase / alcohol dehydrogenase: adhE (EQM13_02465).
- trans-3-Chloroallyl aldehyde => trans-3-Chloroacrylic acid. trans-3-Chloroallyl aldehyde + H2O <=> trans-3-Chloroacrylic acid + 2 H+ (R05237, EC 1.2.1.3). Catalysed by aldehyde dehydrogenase (NAD+): EQM13_16930.
- cis-3-Chloro-2-propene-1-ol => cis-3-Chloroallyl aldehyde. cis-3-Chloro-2-propene-1-ol + NAD+ <=> cis-3-Chloroallyl aldehyde + NADH + H+ (R05234, EC 1.1.1.1). Catalysed by acetaldehyde dehydrogenase / alcohol dehydrogenase: adhE.
- cis-3-Chloroallyl aldehyde => cis-3-Chloroacrylic acid. cis-3-Chloroallyl aldehyde + H2O <=> cis-3-Chloroacrylic acid + 2 H+ (R05238, EC 1.2.1.3). Catalysed by aldehyde dehydrogenase (NAD+): EQM13_16930.
